Pathway: Quorum sensing - Rathayibacter oskolensis
KEGG pathway roe02024
Organism: Rathayibacter oskolensis (Prokaryotes > Bacteria > Actinomycetota > Rathayibacter)
Derived from the reference map by orthology, which does not show that the pathway is active here.
Class: Cellular Processes > Cellular community - prokaryotes

Quorum sensing (QS) is a regulatory system that allows bacteria to share information about cell density and adjust gene expression accordingly. All QS bacteria produce and release chemical signal molecules called autoinducers (AIs) that increase in concentration as a function of cell density. The most commonly studied AIs belong to one of the following three categories: acylated homoserine lactones, also referred to as AI-1, used by Gram-negative bacteria; peptide signals, used by Gram-positive bacteria; and AI-2, used by both Gram-negative and Gram-positive bacteria. QS can be divided into at least 4 steps: production of AIs by the bacterial cell; release of AIs, either actively or passively, into the surrounding environment; recognition of AIs by specific receptors; and leading to changes in gene regulation once they exceed a threshold concentration. The processes controlled by QS include virulence, competence, conjugation, antibiotic production, motility, sporulation, and biofilm formation.

## Interactions and regulation (reference wiring, genes placed by orthology)
  Key: -> activation, -| inhibition, => induced expression, =| repressed expression, --- binding, -+- dissociation, ..> indirect effect, -/- lost interaction, ... state change.
  Q0F99_08160 [luxS] is linked to R-THMF (relation type not given)

## Genes
  Q0F99_08160: S-ribosylhomocysteine lyase [K07173; EC 4.4.1.21]
  Q0F99_08145: response regulator [K07667]
  Q0F99_00765: ABC transporter permease [K02054]
  Q0F99_02505: branched-chain amino acid ABC transporter permease [K01997]
  Q0F99_02510: branched-chain amino acid ABC transporter permease [K01998]
  Q0F99_02420: long-chain fatty acid--CoA ligase [K01897; EC 6.2.1.3]
  Q0F99_00480: ABC transporter substrate-binding protein [K15580]
  Q0F99_00475: ABC transporter permease [K15581]
  Q0F99_00470: ABC transporter permease [K15582]
  Q0F99_00465: ABC transporter ATP-binding protein [K10823]
  Q0F99_05430: ABC transporter ATP-binding protein [K10823]
  Q0F99_05360: ABC transporter substrate-binding protein [K02035]
  Q0F99_05420: ABC transporter substrate-binding protein [K02035]
  Q0F99_06290: ABC transporter substrate-binding protein [K02035]
  Q0F99_07430: ABC transporter substrate-binding protein [K02035]
  Q0F99_08520: ABC transporter substrate-binding protein [K02035]
  Q0F99_10670: ABC transporter substrate-binding protein [K02035]
  Q0F99_11725: FAD-dependent oxidoreductase [K02035]
  Q0F99_11970: ABC transporter substrate-binding protein [K02035]
  Q0F99_16175: ABC transporter substrate-binding protein [K02035]
  Q0F99_16180: ABC transporter substrate-binding protein [K02035]
  Q0F99_20025: ABC transporter substrate-binding protein [K02035]
  Q0F99_05340: ABC transporter permease [K02033]
  Q0F99_05410: ABC transporter permease [K02033]
  Q0F99_06270: ABC transporter permease [K02033]
  Q0F99_07420: ABC transporter permease [K02033]
  Q0F99_10675: ABC transporter permease [K02033]
  Q0F99_11975: ABC transporter permease [K02033]
  Q0F99_16185: ABC transporter permease [K02033]
  Q0F99_16190: ABC transporter permease [K02033]
  Q0F99_20020: ABC transporter permease [K02033]
  Q0F99_05345: ABC transporter permease [K02034]
  Q0F99_06275: ABC transporter permease [K02034]
  Q0F99_07415: dipeptide/oligopeptide/nickel ABC transporter permease/ATP-binding protein [K02031]
  Q0F99_10680: ABC transporter permease [K02034]
  Q0F99_11980: dipeptide/oligopeptide/nickel ABC transporter permease/ATP-binding protein [K02031]
  Q0F99_16195: ABC transporter permease subunit [K02034]
  Q0F99_20015: ABC transporter permease [K02034]
  Q0F99_05355: ABC transporter ATP-binding protein [K02031]
  Q0F99_06280: ABC transporter ATP-binding protein [K02031]
  Q0F99_08510: ABC transporter ATP-binding protein [K02031]
  Q0F99_10685: ABC transporter ATP-binding protein [K02031]
  Q0F99_20010: ABC transporter ATP-binding protein [K02031]
  Q0F99_06285: ATP-binding cassette domain-containing protein [K02032]
  yidC (Q0F99_07885): membrane protein insertase YidC [K03217]
  secE (Q0F99_12760): preprotein translocase subunit SecE [K03073]
  secG (Q0F99_17420): preprotein translocase subunit SecG [K03075]
  yajC (Q0F99_16985): preprotein translocase subunit YajC [K03210]
  ftsY (Q0F99_19440): signal recognition particle-docking protein FtsY [K03110]
